mannitol cycle in Pylaiella littoralis
Subsystem of 16bestgem Pylaiella littoralis, a genome-scale metabolic model of Pylaiella littoralis. It holds 3 reactions and 6 genes.

- NAD+ + D-mannitol → keto-D-fructose + NADH + H+ in the cytosol. D-Mannitol:NAD+ 2-oxidoreductase, encoded by (P_littoralis_Contig43_156_1) or (P_littoralis_Contig383_42_1).
- keto-D-fructose → β-D-fructofuranose in the cytosol. RXN-14515, no gene assigned.
- β-D-fructofuranose + ATP → H+ + β-D-fructofuranose 6-phosphate + ADP in the cytosol. ATP:D-fructose 6-phosphotransferase, encoded by (P_littoralis_Contig57_54_1) or (P_littoralis_Contig30_113_1) or (P_littoralis_Contig21_196_1) or (P_littoralis_Contig54_106_1).